Pathway: Sulfur metabolism - Klebsiella electrica
KEGG pathway ree00920
Organism: Klebsiella electrica (Prokaryotes > Bacteria > Enterobacteria > Klebsiella)
Genes are placed on KEGG's reference pathway by orthology. The organism may not use every step.
Class: Metabolism > Energy metabolism

## Assimilatory sulfate reduction, sulfate => H2S (module M00176, complete in this genome)
1) Sulfate <=> Adenylyl sulfate. ATP + Sulfate <=> Diphosphate + Adenylyl sulfate (R00529, EC 2.7.7.4). Catalysed by sulfate adenylyltransferase subunit 1: cysN (electrica_00946); sulfate adenylyltransferase subunit 2: cysD (electrica_00945).
2) Adenylyl sulfate => 3'-Phosphoadenylyl sulfate. ATP + Adenylyl sulfate <=> ADP + 3'-Phosphoadenylyl sulfate (R00509, EC 2.7.1.25). Catalysed by adenylylsulfate kinase: cysC (electrica_00947).
3) 3'-Phosphoadenylyl sulfate => Sulfite. Thioredoxin + 3'-Phosphoadenylyl sulfate <=> Thioredoxin disulfide + Sulfite + Adenosine 3',5'-bisphosphate (R02021, EC 1.8.4.8). Catalysed by phosphoadenosine phosphosulfate reductase: cysH (electrica_00942).
4) Sulfite <=> Hydrogen sulfide. Hydrogen sulfide + 3 NADP+ + 3 H2O <=> Sulfite + 3 NADPH + 3 H+ (R00858, EC 1.8.1.2). Catalysed by sulfite reductase (NADPH) flavoprotein alpha-component: cysJ_2 (electrica_00940); sulfite reductase (NADPH) hemoprotein beta-component: cysI (electrica_00941).

## Cysteine biosynthesis, serine => cysteine (module M00021, complete in this genome)
1) L-Serine => O-Acetyl-L-serine. L-Serine + Acetyl-CoA <=> O-Acetyl-L-serine + CoA (R00586, EC 2.3.1.30). Catalysed by serine O-acetyltransferase: cysE (electrica_00138).
2) O-Acetyl-L-serine + Hydrogen sulfide => L-Cysteine. O-Acetyl-L-serine + Hydrogen sulfide <=> L-Cysteine + Acetate (R00897, EC 2.5.1.47). Catalysed by cysteine synthase: sbnA (electrica_03909).

## Further reactions
  3'-Phosphoadenylyl sulfate => Adenylyl sulfate. 3'-Phosphoadenylyl sulfate + H2O <=> Adenylyl sulfate + Orthophosphate (R00508, EC 3.1.3.7). Catalysed by 3'(2'), 5'-bisphosphate nucleotidase: cysQ (electrica_04593).
  O-Succinyl-L-homoserine + Hydrogen sulfide => Succinate + L-Homocysteine. O-Succinyl-L-homoserine + Hydrogen sulfide <=> L-Homocysteine + Succinate (R01288, EC 2.5.1.48). Catalysed by cystathionine gamma-synthase: metB (electrica_04950).
  Dimethyl sulfoxide => Dimethyl sulfide. Dimethyl sulfide + Menaquinone + H2O <=> Dimethyl sulfoxide + Menaquinol (R09501, EC 1.8.5.3). Catalysed by anaerobic dimethyl sulfoxide reductase subunit A: dmsA (electrica_03391); anaerobic dimethyl sulfoxide reductase subunit B: dmsB_1 (electrica_03389); anaerobic dimethyl sulfoxide reductase subunit C: dmsC (electrica_03388).
  Thiosulfate => Sulfite. Thiosulfate + Cyanide ion <=> Sulfite + Thiocyanate (R01931, EC 2.8.1.1). Catalysed by thiosulfate/3-mercaptopyruvate sulfurtransferase: sseA (electrica_01259); thiosulfate sulfurtransferase: glpE (electrica_00312).
  L-Homoserine => O-Succinyl-L-homoserine. Succinyl-CoA + L-Homoserine <=> CoA + O-Succinyl-L-homoserine (R01777, EC 2.3.1.46). Catalysed by homoserine O-succinyltransferase/O-acetyltransferase: metA (electrica_04794).
  Taurine => Sulfite. Taurine + 2-Oxoglutarate + Oxygen <=> Sulfite + Aminoacetaldehyde + Succinate + CO2 (R05320, EC 1.14.11.17). Catalysed by taurine dioxygenase: tauD (electrica_04021).
  Alkanesulfonate => Sulfite. Alkanesulfonate + Reduced FMN + Oxygen <=> Aldehyde + FMN + Sulfite + H2O (R07210, EC 1.14.14.5). Catalysed by FMN reductase: ssuE (electrica_03347); alkanesulfonate monooxygenase: msuD (electrica_00909), ssuD (electrica_03349).
  Methanesulfonic acid => Sulfite. Methanesulfonic acid + Reduced FMN + Oxygen <=> FMN + Sulfite + H2O + Formaldehyde (R10206, EC 1.14.14.34, 1.14.14.5). Catalysed by FMN reductase: ssuE; alkanesulfonate monooxygenase: msuD, ssuD.

## Other genes on the map
  cysP (electrica_01346): Thiosulfate-binding protein precursor [K02048]
  sbp (electrica_00085): Sulfate starvation-induced protein 2 [K23163]
  cysT_1 (electrica_01347): Sulfate transport system permease protein CysT [K02046]
  cysW_1 (electrica_01348): Sulfate transport system permease protein CysW [K02047]
  cysA_1 (electrica_01349): Sulfate/thiosulfate import ATP-binding protein CysA [K02045; EC 7.3.2.3]
  tauA_1 (electrica_04024): Sulfate starvation-induced protein 1 [K15551]
  tauA_2 (electrica_04625): Sulfate starvation-induced protein 1 [K15551]
  ssuC_5 (electrica_04022): Putative aliphatic sulfonates transport permease protein SsuC [K15552]
  ssuC_7 (electrica_04624): Putative aliphatic sulfonates transport permease protein SsuC [K15552]
  tauB_2 (electrica_04023): Taurine import ATP-binding protein TauB [K10831; EC 7.6.2.7]
  ssuA_1 (electrica_00917): Putative aliphatic sulfonates-binding protein precursor [K15553]
  electrica_01981: ABC transporter, substrate-binding protein, aliphatic sulfonates family [K15553]
  ssuA_3 (electrica_03348): Putative aliphatic sulfonates-binding protein precursor [K15553]
  ssuA_4 (electrica_04049): Putative aliphatic sulfonates-binding protein precursor [K15553]
  ssuC_1 (electrica_01983): Putative aliphatic sulfonates transport permease protein SsuC [K15554]
  ssuC_4 (electrica_03350): Putative aliphatic sulfonates transport permease protein SsuC [K15554]
  ssuC_6 (electrica_04048): Putative aliphatic sulfonates transport permease protein SsuC [K15554]
  tauB_1 (electrica_01982): Taurine import ATP-binding protein TauB [K15555; EC 7.6.2.14]
  ssuB_2 (electrica_03351): Aliphatic sulfonates import ATP-binding protein SsuB [K15555; EC 7.6.2.14]
  ssuB_3 (electrica_04047): Aliphatic sulfonates import ATP-binding protein SsuB [K15555; EC 7.6.2.14]
  cysK (electrica_01359): Cysteine synthase

## Modules complete in this genome
  Cysteine biosynthesis, serine => cysteine (M00021)
  Assimilatory sulfate reduction, sulfate => H2S (M00176)
